Pathway: Chloroalkane and chloroalkene degradation - Phnomibacter ginsenosidimutans
KEGG pathway fls00625
Organism: Phnomibacter ginsenosidimutans (Prokaryotes > Bacteria > Bacteroidota > Phnomibacter)
The steps and any description are KEGG's general ones. This genome's genes are matched to them by orthology.
Only part of this genome's gene assignments is listed here.
Class: Metabolism > Xenobiotics biodegradation and metabolism

Reactions
Chloroacetaldehyde => Chloroacetic acid. Chloroacetaldehyde + NAD+ + H2O <=> Chloroacetic acid + NADH + H+ (R05286, EC 1.2.1.3). Catalysed by aldehyde dehydrogenase (NAD+): GLV81_18155.
trans-3-Chloroallyl aldehyde => trans-3-Chloroacrylic acid. trans-3-Chloroallyl aldehyde + H2O <=> trans-3-Chloroacrylic acid + 2 H+ (R05237, EC 1.2.1.3). Catalysed by aldehyde dehydrogenase (NAD+): GLV81_18155.
cis-3-Chloroallyl aldehyde => cis-3-Chloroacrylic acid. cis-3-Chloroallyl aldehyde + H2O <=> cis-3-Chloroacrylic acid + 2 H+ (R05238, EC 1.2.1.3). Catalysed by aldehyde dehydrogenase (NAD+): GLV81_18155.
